NAD(+) biosynthesis in Sulfolobus acidocaldarius DSM 639

Class: Cofactor biosynthesis. Proteins placed by automatic annotation (unreviewed entries).

Sub-pathway: nicotinate D-ribonucleotide from nicotinate
Step 1 of 1: nicotinate phosphoribosyltransferase (EC 6.3.4.21). Genes: Saci_1470 (Q4J8T9)
  5-phospho-alpha-D-ribose 1-diphosphate + nicotinate + ATP + H2O = nicotinate beta-D-ribonucleotide + ADP + phosphate + diphosphate [RHEA:36163]

Sub-pathway: quinolinate from iminoaspartate
Step 1 of 1: quinolinate synthase (EC 2.5.1.72). Genes: nadA (Saci_0023, Q4JCM6)
  iminosuccinate + dihydroxyacetone phosphate = quinolinate + phosphate + 2 H2O + H(+) [RHEA:25888]

Sub-pathway: nicotinate D-ribonucleotide from quinolinate
Step 1 of 1: nicotinate-nucleotide diphosphorylase (carboxylating) (EC 2.4.2.19). Genes: Saci_0547 (Q4JB86)
  nicotinate beta-D-ribonucleotide + CO2 + diphosphate = quinolinate + 5-phospho-alpha-D-ribose 1-diphosphate + 2 H(+) [RHEA:12733]

Not placed at a step:
Other members. Genes: nadB (Saci_0549, Q4JB84)
